S phase

Organism: Aegilops umbellulata
Source: Plant Reactome R-AUM-9675781; GO: mitotic S phase (GO:0000084)

Inferred computationally, by protein orthology, from the curated rice pathway; names of forms and residue numbers follow that pathway's proteins.

Part of: Mitosis
Child pathways:
- Synthesis of DNA

Members (sub-pathways included) (37): AeUmb.TA1851.r1.1UG0002910, AeUmb.TA1851.r1.1UG0008630, AeUmb.TA1851.r1.1UG0009520, AeUmb.TA1851.r1.1UG0012360, AeUmb.TA1851.r1.1UG0013910, AeUmb.TA1851.r1.1UG0016430, AeUmb.TA1851.r1.1UG0025650, AeUmb.TA1851.r1.1UG0027420, AeUmb.TA1851.r1.1UG0029380, AeUmb.TA1851.r1.1UG0034030, AeUmb.TA1851.r1.2UG0014720, AeUmb.TA1851.r1.2UG0022470, AeUmb.TA1851.r1.2UG0025980, AeUmb.TA1851.r1.2UG0029440, AeUmb.TA1851.r1.2UG0030880, AeUmb.TA1851.r1.3UG0001130, AeUmb.TA1851.r1.3UG0002810, AeUmb.TA1851.r1.3UG0010460, AeUmb.TA1851.r1.3UG0022070, AeUmb.TA1851.r1.3UG0027240, AeUmb.TA1851.r1.3UG0029850, AeUmb.TA1851.r1.4UG0004710, AeUmb.TA1851.r1.4UG0005960, AeUmb.TA1851.r1.4UG0009570, AeUmb.TA1851.r1.5UG0009760, AeUmb.TA1851.r1.5UG0012650, AeUmb.TA1851.r1.5UG0015110, AeUmb.TA1851.r1.5UG0031260, AeUmb.TA1851.r1.5UG0042630, AeUmb.TA1851.r1.5UG0048900, AeUmb.TA1851.r1.6UG0004760, AeUmb.TA1851.r1.6UG0007410, AeUmb.TA1851.r1.6UG0042350, AeUmb.TA1851.r1.6UG0044890, AeUmb.TA1851.r1.7UG0018980, AeUmb.TA1851.r1.7UG0023100, AeUmb.TA1851.r1.7UG0024920